Degradation of flavonoids - Temperatibacter marinus
KEGG pathway tmk00946
Organism: Temperatibacter marinus (Prokaryotes > Bacteria > Alphaproteobacteria > Temperatibacter)
Derived from the reference map by orthology, which does not show that the pathway is active here.
Class: Metabolism > Biosynthesis of other secondary metabolites

[Reactions]
  Daidzin => Daidzein. Daidzin + H2O <=> Daidzein + beta-D-Glucose (R13051, EC 3.2.1.21). Catalysed by beta-glucosidase: QGN29_04245.
  Genistin => Genistein. Genistin + H2O <=> Genistein + beta-D-Glucose (R13052, EC 3.2.1.21). Catalysed by beta-glucosidase: QGN29_04245.
  Isoquercitrin => Quercetin. Isoquercitrin + H2O <=> Quercetin + beta-D-Glucose (R13065, EC 3.2.1.21). Catalysed by beta-glucosidase: QGN29_04245.
  Naringenin 7-O-beta-D-glucoside => Naringenin. Naringenin 7-O-beta-D-glucoside + H2O <=> Naringenin + beta-D-Glucose (R13081, EC 3.2.1.21). Catalysed by beta-glucosidase: QGN29_04245.
